AMP biosynthesis via salvage pathway in Nonomuraea wenchangensis

Class: Purine metabolism. Proteins placed by automatic annotation (unreviewed entries).

Sub-pathway: AMP from ADP
Step 1 of 1: adenylate kinase (EC 2.7.4.3). Genes: adk (SAMN05421811_106245, A0A1I0JVU8), adk (SAMN05421811_11529, A0A1I0LCR8)
  AMP + ATP = 2 ADP [RHEA:12973]

Sub-pathway: AMP from adenine
Step 1 of 1: adenine phosphoribosyltransferase (EC 2.4.2.7). Genes: apt (SAMN05421811_105594, A0A1I0JBU6)
  AMP + diphosphate = 5-phospho-alpha-D-ribose 1-diphosphate + adenine [RHEA:16609]
